Pathway: Homologous recombination - Chiloscyllium plagiosum (whitespotted bambooshark)
KEGG pathway cpla03440
Organism: Chiloscyllium plagiosum (whitespotted bambooshark) (Eukaryotes > Animals > other Vertebrates > Cartilaginous fishes)
The steps and any description are KEGG's general ones. This genome's genes are matched to them by orthology.
Class: Genetic Information Processing > Replication and repair

Interactions and regulation (reference wiring, genes placed by orthology)
Key: -> activation, -| inhibition, => induced expression, =| repressed expression, --- binding, -+- dissociation, ..> indirect effect, -/- lost interaction, ... state change.
rad50 --- mre11a; rbbp8
rad50 is linked to nbn (relation type not given)
rbbp8 --- mre11a
brip1 --- topbp1
122565118 [BABAM] --- babam2; brcc3; abraxas1
palb2 --- brca2
brca2 --- sem1
sycp3 -| brca2

Genes
pnpt1 (122552884): polyribonucleotide nucleotidyltransferase 1, mitochondrial [K00962; EC 2.7.7.8]
cdk1 (122561030): cyclin-dependent kinase 1 [K02087; EC 2.7.11.22, 2.7.11.23]
cdk2 (122543338): cyclin-dependent kinase 2 isoform X1 [K02206; EC 2.7.11.22]
122551295: cyclin-dependent kinase 2-like isoform X1 [K02206; EC 2.7.11.22]
mcm5 (122542028): DNA replication licensing factor MCM5 [K02209; EC 5.6.2.3]
mcm7 (122544362): LOW QUALITY PROTEIN: DNA replication licensing factor MCM7 [K02210; EC 5.6.2.3]
mcm4 (122549079): DNA replication licensing factor MCM4 [K02212; EC 5.6.2.3]
chek1 (122540735): serine/threonine-protein kinase Chk1 [K02216; EC 2.7.11.1]
pold1 (122542199): DNA polymerase delta catalytic subunit [K02327; EC 2.7.7.7]
pold2 (122543102): DNA polymerase delta subunit 2 [K02328]
mcm2 (122558812): DNA replication licensing factor MCM2 [K02540; EC 5.6.2.3]
mcm3 (122552546): DNA replication licensing factor MCM3 [K02541; EC 5.6.2.3]
mcm6 (122551696): DNA replication licensing factor MCM6-like [K02542; EC 5.6.2.3]
rad1 (122558166): cell cycle checkpoint protein RAD1 [K02830; EC 3.1.11.2]
ssbp1 (122556765): single-stranded DNA-binding protein, mitochondrial [K03111]
top3a (122560696): DNA topoisomerase 3-alpha isoform X1 [K03165; EC 5.6.2.1]
top3b (122562832): DNA topoisomerase 3-beta-1 [K03165; EC 5.6.2.1]
pold3 (122550977): DNA polymerase delta subunit 3 isoform X1 [K03504]
pold4 (122546911): DNA polymerase delta subunit 4 [K03505]
tp53 (122543388): cellular tumor antigen p53 [K04451]
rad51 (122553845): DNA repair protein RAD51 homolog 1 [K04482]
atm (122550707): serine-protein kinase ATM [K04728; EC 2.7.11.1]
atr (122556218): serine/threonine-protein kinase ATR [K06640; EC 2.7.11.1]
chek2 (122562547): serine/threonine-protein kinase Chk2 [K06641; EC 2.7.11.1]
rad17 (122558960): cell cycle checkpoint protein RAD17 [K06662]
rpa1 (122563922): replication protein A 70 kDa DNA-binding subunit [K07466]
mlh1 (122549293): DNA mismatch repair protein Mlh1 [K08734]
msh6 (122552720): DNA mismatch repair protein Msh6 [K08737]
brca2 (122551063): breast cancer type 2 susceptibility protein [K08775]
slx4 (122560621): structure-specific endonuclease subunit SLX4 isoform X1 [K10484]
ube2na (122561560): ubiquitin-conjugating enzyme E2 N [K10580; EC 2.3.2.23]
herc2 (122550888): E3 ubiquitin-protein ligase HERC2 isoform X1 [K10595; EC 2.3.2.26]
rad18 (122559168): E3 ubiquitin-protein ligase RAD18 isoform X1 [K10627; EC 2.3.2.27]
bard1 (122551437): BRCA1-associated RING domain protein 1 isoform X1 [K10683]
ube2v2 (122549082): ubiquitin-conjugating enzyme E2 variant 2 isoform X1 [K10704]
122560067: ubiquitin-conjugating enzyme E2 variant 1-like [K10704]
topbp1 (122564493): DNA topoisomerase 2-binding protein 1 [K10728]
recql4 (122550182): ATP-dependent DNA helicase Q4 isoform X1 [K10730; EC 5.6.2.4]
rpa3 (122549812): replication protein A 14 kDa subunit [K10740]
dna2 (122560999): DNA replication ATP-dependent helicase/nuclease DNA2 isoform X1 [K10742; EC 5.6.2.3, 3.1.-.-]
exo1 (122552672): exonuclease 1 [K10746; EC 3.1.-.-]
mre11a (122550567): double-strand break repair protein MRE11 isoform X1 [K10865]
rad50 (122556500): DNA repair protein RAD50 isoform X1 [K10866; EC 3.6.-.-]
nbn (122549007): nibrin isoform X1 [K10867]
rad51b (122553833): DNA repair protein RAD51 homolog 2 isoform X1 [K10869]
rad51c (122563914): DNA repair protein RAD51 homolog 3 isoform X1 [K10870]
rad51d (122564128): DNA repair protein RAD51 homolog 4 isoform X1 [K10871]
rad52 (122559584): DNA repair protein RAD52 homolog isoform X1 [K10873]
rad54l (122554246): DNA repair and recombination protein RAD54-like [K10875; EC 5.6.2.-]
rad54b (122548988): DNA repair and recombination protein RAD54B isoform X1 [K10877; EC 5.6.2.-]
xrcc2 (122550122): DNA repair protein XRCC2 isoform X1 [K10879]
xrcc3 (122553551): DNA repair protein XRCC3 isoform X1 [K10880]
sem1 (122549823): 26S proteasome complex subunit SEM1 [K10881]
eme1 (122562076): crossover junction endonuclease EME1 [K10882; EC 3.1.22.-]
fancm (122553493): Fanconi anemia group M protein isoform X1 [K10896]
palb2 (122560726): partner and localizer of BRCA2 isoform X1 [K10897]
wrn (122539257): Werner syndrome ATP-dependent helicase homolog [K10900; EC 5.6.2.4]
blm (122540880): Bloom syndrome protein homolog isoform X1 [K10901; EC 5.6.2.4]
recql5 (122561953): ATP-dependent DNA helicase Q5 isoform X1 [K10902; EC 5.6.2.4]
hus1 (122549968): checkpoint protein HUS1 [K10903]
atrip (122558923): ATR-interacting protein isoform X1 [K10905]
rmi1 (122547206): recQ-mediated genome instability protein 1 [K10990]
rtel1 (122560096): regulator of telomere elongation helicase 1 isoform X1 [K11136; EC 5.6.2.3]
122539293: histone H2A.Z [K11251]
122540622: late histone H2A.2.2-like [K11251]
122541511: histone H2A-like [K11251]
122541880: histone H2A-beta, sperm-like [K11251]
macroh2a2 (122541935): core histone macro-H2A.2 isoform X1 [K11251]
122542991: uncharacterized protein LOC122542991 [K11251]
122544170: histone H2A-like [K11251]
122544172: histone H2A, sperm-like [K11251]
122544239: histone H2A, sperm-like [K11251]
122544491: histone H2A, sperm-like [K11251]
122544503: histone H2AX-like [K11251]
122544504: histone H2A, sperm-like [K11251]
122544505: histone H2A, sperm-like [K11251]
122544539: late histone H2A.L3-like [K11251]
122544547: histone H2A-like [K11251]
122544548: histone H2A-like [K11251]
122544549: histone H2A-like [K11251]
122544550: histone H2A-like [K11251]
122544552: histone H2A-like [K11251]
122544553: histone H2A-like [K11251]
122544554: histone H2A-like [K11251]
122544555: histone H2A-like [K11251]
122544556: histone H2A-like [K11251]
122544557: histone H2A-like [K11251]
122544558: histone H2A-like [K11251]
122544559: histone H2A-like [K11251]
122544560: late histone H2A.L3-like [K11251]
122544572: late histone H2A.L3-like isoform X1 [K11251]
122544573: histone H2A, sperm-like [K11251]
122544576: histone H2A-like [K11251]
122544577: histone H2A-like [K11251]
122544578: histone H2A-like [K11251]
122544579: histone H2AX-like [K11251]
122544580: histone H2A-like [K11251]
122544581: histone H2A-like [K11251]
122544582: histone H2A-like [K11251]
122544583: histone H2A-like [K11251]
122544584: histone H2A-like [K11251]
122544628: histone H2A-like [K11251]
122544629: late histone H2A.L3-like [K11251]
122545025: histone H2A-like [K11251]
122545113: late histone H2A.2.2-like [K11251]
122545237: late histone H2A.L3-like [K11251]
122545919: histone H2A, sperm-like [K11251]
122545994: histone H2A-like [K11251]
122546094: histone H2A, sperm-like [K11251]
122546146: histone H2A-like [K11251]
122546361: late histone H2A.2.2-like [K11251]
122546780: histone H2A-like [K11251]
122546901: histone H2AX-like [K11251]
122547098: histone H2A-like [K11251]
122547121: histone H2A-like [K11251]
122547344: histone H2A-like [K11251]
122547388: histone H2A-like [K11251]
122547653: histone H2A-like [K11251]
122547745: late histone H2A.L3-like [K11251]
122548128: histone H2A type 1-like [K11251]
122548160: histone H2A-beta, sperm-like [K11251]
122548253: late histone H2A.2.2-like [K11251]
122548345: histone H2A-like [K11251]
macroh2a1 (122556598): core histone macro-H2A.1 isoform X1 [K11251]
122558794: histone H2A [K11251]
pds5b (122551064): sister chromatid cohesion protein PDS5 homolog B-like [K11267]
pds5a (122551065): sister chromatid cohesion protein PDS5 homolog A isoform X1 [K11267]
122541187: histone H1-like [K11275]
122541571: histone H1.2-like [K11275]
122542308: histone H1.0-like [K11275]
122542309: histone H1.0-like [K11275]
122544488: histone H1.5-like [K11275]
122544495: histone H1.5-like [K11275]
122544509: histone H1.2-like [K11275]
122544526: histone H1.2-like isoform X1 [K11275]
122544527: histone H1.10-like [K11275]
122544528: histone H1.2-like [K11275]
122544529: histone H1.11L-like [K11275]
122544530: histone H1.2-like [K11275]
122544531: histone H1.2-like [K11275]
122544532: histone H1.11L-like [K11275]
122544533: histone H1.01-like [K11275]
122544536: LOW QUALITY PROTEIN: histone H1-like [K11275]
122544538: histone H1.01-like [K11275]
122548335: histone H1-like [K11275]
122548343: histone H1.3-like [K11275]
h1-10 (122558796): histone H1.10 [K11275]
brcc3 (122557179): lys-63-specific deubiquitinase BRCC36 [K11864; EC 3.4.19.-]
babam2 (122548495): BRISC and BRCA1-A complex member 2 isoform X1 [K12173]
pif1 (122554244): ATP-dependent DNA helicase PIF1 [K15255; EC 5.6.2.3]
gen1 (122540941): flap endonuclease GEN homolog 1-like isoform X1 [K15338; EC 3.1.-.-]
brip1 (122563895): Fanconi anemia group J protein isoform X1 [K15362; EC 5.6.2.3]
rmi2 (122560404): recQ-mediated genome instability protein 2 [K15365]
122565178: E3 SUMO-protein ligase PIAS4-like isoform X1 [K16065; EC 2.3.2.27]
sycp3 (122563003): synaptonemal complex protein 3 [K19528]
rbbp8 (122559583): DNA endonuclease RBBP8 [K20773; EC 3.1.-.-]
abraxas1 (122539447): BRCA1-A complex subunit Abraxas 1 isoform X1 [K20774]
122565118: BRISC and BRCA1-A complex member 1-like [K20776]
rnf168 (122555722): E3 ubiquitin-protein ligase rnf168 [K20779; EC 2.3.2.31]
tp53bp1 (122542426): TP53-binding protein 1 [K20915]
nsmce2 (122549180): E3 SUMO-protein ligase NSE2 [K22756; EC 2.3.2.-]
fignl1 (122549903): fidgetin-like protein 1 [K22766; EC 5.6.2.-]
smc5 (122563140): structural maintenance of chromosomes protein 5 [K22803]
122540933: structural maintenance of chromosomes protein 6-like [K22804]
122540973: structural maintenance of chromosomes protein 6-like isoform X1 [K22804]
spidr (122549074): DNA repair-scaffolding protein isoform X1 [K22806]
nsmce1 (122560709): non-structural maintenance of chromosomes element 1 homolog [K22817; EC 2.3.2.27]
nsmce4a (122561170): non-structural maintenance of chromosomes element 4 homolog A [K22825]
zswim7 (122563848): zinc finger SWIM domain-containing protein 7 isoform X1 [K25770]
swsap1 (122552221): ATPase SWSAP1 isoform X1 [K25771]
slf2 (122561345): SMC5-SMC6 complex localization factor protein 2 [K26127]
